Glycerol degradation via glycerol kinase pathway in Nostoc piscinale CENA21

Class: Polyol metabolism. Proteins placed by automatic annotation (unreviewed entries).

Sub-pathway: sn-glycerol 3-phosphate from glycerol
Step 1 of 1: glycerol kinase (EC 2.7.1.30). Genes: glpK (ACX27_29560, A0A0M4T1G1)
  glycerol + ATP = sn-glycerol 3-phosphate + ADP + H(+) [RHEA:21644]
